1-deoxy-D-xylulose 5-phosphate biosynthesis in Bordetella genomosp. 4

Class: Metabolic intermediate biosynthesis. Proteins placed by automatic annotation (unreviewed entries).

Sub-pathway: 1-deoxy-D-xylulose 5-phosphate from D-glyceraldehyde 3-phosphate and pyruvate
Step 1 of 1: 1-deoxy-D-xylulose-5-phosphate synthase (EC 2.2.1.7). Genes: dxs (CAL20_15800, A0A261U623)
  D-glyceraldehyde 3-phosphate + pyruvate + H(+) = 1-deoxy-D-xylulose 5-phosphate + CO2 [RHEA:12605]
